Siroheme biosynthesis in Blautia hansenii DSM 20583

Class: Porphyrin-containing compound metabolism. Proteins placed by automatic annotation (unreviewed entries).

Sub-pathway: sirohydrochlorin from precorrin-2
Step 1 of 1: precorrin-2 dehydrogenase (EC 1.3.1.76). Genes: BLAHAN_05814 (C9L8U2)
  precorrin-2 + NAD(+) = sirohydrochlorin + NADH + 2 H(+) [RHEA:15613]
